Phytohormone action > signalling peptides > CRP (cysteine-rich-peptide) category > STIG1-peptide activity
Lactuca sativa, MapMan bin assignment (PLAZA 5.0)

Identifier: 11.10.2.2
Parent bin: Phytohormone action > signalling peptides > CRP (cysteine-rich-peptide) category
Child terms with annotated genes: Phytohormone action > signalling peptides > CRP (cysteine-rich-peptide) category > STIG1-peptide activity > STIG1/GRI-precursor polypeptide (13)

Phytohormone action > signalling peptides > CRP (cysteine-rich-peptide) category > STIG1-peptide activity > STIG1/GRI-precursor polypeptide (13):
Lsat_1_v5_gn_1_129340, Lsat_1_v5_gn_2_77680, Lsat_1_v5_gn_3_15001, Lsat_1_v5_gn_3_24741, Lsat_1_v5_gn_5_3180, Lsat_1_v5_gn_7_114360, Lsat_1_v5_gn_7_114381, Lsat_1_v5_gn_7_15300, Lsat_1_v5_gn_7_15340, Lsat_1_v5_gn_7_15400, Lsat_1_v5_gn_7_15460, Lsat_1_v5_gn_7_16380, Lsat_1_v5_gn_9_92180
